MapMan bin: Solute transport > channels > MIP family > small basic intrinsic protein (SIP)
Species: Panicum hallii
Database: MapMan bin assignment (PLAZA 5.0)
Identifier: 24.3.1.4
Parent bin: Solute transport > channels > MIP family

Genes assigned to this bin (3):
- Pahal.3G286400
- Pahal.9G485700
- Pahal.8G076000
